LPS lipid A biosynthesis in Methylophaga nitratireducenticrescens

Class: Bacterial outer membrane biogenesis. Proteins placed by automatic annotation (unreviewed entries).

Member: UDP-N-acetylglucosamine diphosphorylase (EC 2.7.7.23); glucosamine-1-phosphate N-acetyltransferase (EC 2.3.1.157). Genes: glmU (Q7A_219, I1XFA9)
  N-acetyl-alpha-D-glucosamine 1-phosphate + UTP + H(+) = UDP-N-acetyl-alpha-D-glucosamine + diphosphate [RHEA:13509]
  alpha-D-glucosamine 1-phosphate + acetyl-CoA = N-acetyl-alpha-D-glucosamine 1-phosphate + CoA + H(+) [RHEA:13725]
Member: UDP-3-O-(3-hydroxymyristoyl)glucosamine N-acyltransferase (EC 2.3.1.191). Genes: lpxD (Q7A_1138, I1XHV7)
  a UDP-3-O-[(3R)-3-hydroxyacyl]-alpha-D-glucosamine + a (3R)-hydroxyacyl-[ACP] = a UDP-2-N,3-O-bis[(3R)-3-hydroxyacyl]-alpha-D-glucosamine + holo-[ACP] + H(+) [RHEA:53836]
Member: lipid-A-disaccharide synthase (EC 2.4.1.182). Genes: lpxB (Q7A_2273, I1XL14)
  a lipid X + a UDP-2-N,3-O-bis[(3R)-3-hydroxyacyl]-alpha-D-glucosamine = a lipid A disaccharide + UDP + H(+) [RHEA:67828]
